Fatty acid degradation - Fluviispira sanaruensis
KEGG pathway sbf00071
Organism: Fluviispira sanaruensis (Prokaryotes > Bacteria > Bdellovibrionota > Fluviispira)
The steps and any description are KEGG's general ones. This genome's genes are matched to them by orthology.
Class: Metabolism > Lipid metabolism

[beta-Oxidation (module M00087, complete in this genome)]
Step 1: Palmitoyl-CoA => trans-Hexadec-2-enoyl-CoA. Palmitoyl-CoA + FAD <=> trans-Hexadec-2-enoyl-CoA + FADH2 (R01279, EC 1.3.8.7). Catalysed by acyl-CoA dehydrogenase: JCM31447_01240.
Step 2: trans-Hexadec-2-enoyl-CoA <=> (S)-3-Hydroxyhexadecanoyl-CoA. (S)-3-Hydroxyhexadecanoyl-CoA <=> trans-Hexadec-2-enoyl-CoA + H2O (R04738, EC 4.2.1.17). Catalysed by 3-hydroxyacyl-CoA dehydrogenase / enoyl-CoA hydratase / 3-hydroxybutyryl-CoA epimerase: JCM31447_07240.
Step 3: (S)-3-Hydroxyhexadecanoyl-CoA <=> 3-Oxopalmitoyl-CoA. (S)-3-Hydroxyhexadecanoyl-CoA + NAD+ <=> 3-Oxopalmitoyl-CoA + NADH + H+ (R04737, EC 1.1.1.35). Catalysed by 3-hydroxyacyl-CoA dehydrogenase / enoyl-CoA hydratase / 3-hydroxybutyryl-CoA epimerase: JCM31447_07240; 3-hydroxyacyl-CoA dehydrogenase: JCM31447_05150.
Step 4: 3-Oxopalmitoyl-CoA <=> Tetradecanoyl-CoA + Acetyl-CoA. Tetradecanoyl-CoA + Acetyl-CoA <=> CoA + 3-Oxopalmitoyl-CoA (R03991, EC 2.3.1.16). Catalysed by acetyl-CoA acyltransferase: JCM31447_05140, JCM31447_07250.
Step 5: Tetradecanoyl-CoA => trans-Tetradec-2-enoyl-CoA. Tetradecanoyl-CoA + FAD <=> trans-Tetradec-2-enoyl-CoA + FADH2 (R03990, EC 1.3.8.7). Catalysed by acyl-CoA dehydrogenase: JCM31447_01240.
Step 6: trans-Tetradec-2-enoyl-CoA <=> (S)-3-Hydroxytetradecanoyl-CoA. (S)-3-Hydroxytetradecanoyl-CoA <=> trans-Tetradec-2-enoyl-CoA + H2O (R04740, EC 4.2.1.17). Catalysed by 3-hydroxyacyl-CoA dehydrogenase / enoyl-CoA hydratase / 3-hydroxybutyryl-CoA epimerase: JCM31447_07240.
Step 7: (S)-3-Hydroxytetradecanoyl-CoA <=> 3-Oxotetradecanoyl-CoA. (S)-3-Hydroxytetradecanoyl-CoA + NAD+ <=> 3-Oxotetradecanoyl-CoA + NADH (R04739, EC 1.1.1.35). Catalysed by 3-hydroxyacyl-CoA dehydrogenase / enoyl-CoA hydratase / 3-hydroxybutyryl-CoA epimerase: JCM31447_07240; 3-hydroxyacyl-CoA dehydrogenase: JCM31447_05150.
Step 8: 3-Oxotetradecanoyl-CoA <=> Lauroyl-CoA + Acetyl-CoA. Lauroyl-CoA + Acetyl-CoA <=> CoA + 3-Oxotetradecanoyl-CoA (R03858, EC 2.3.1.16). Catalysed by acetyl-CoA acyltransferase: JCM31447_05140, JCM31447_07250.
Step 9: Lauroyl-CoA => 2-trans-Dodecenoyl-CoA. Lauroyl-CoA + FAD <=> 2-trans-Dodecenoyl-CoA + FADH2 (R03857, EC 1.3.8.7). Catalysed by acyl-CoA dehydrogenase: JCM31447_01240.
Step 10: 2-trans-Dodecenoyl-CoA <=> (S)-3-Hydroxydodecanoyl-CoA. (S)-3-Hydroxydodecanoyl-CoA <=> 2-trans-Dodecenoyl-CoA + H2O (R04170, EC 4.2.1.17). Catalysed by 3-hydroxyacyl-CoA dehydrogenase / enoyl-CoA hydratase / 3-hydroxybutyryl-CoA epimerase: JCM31447_07240.
Step 11: (S)-3-Hydroxydodecanoyl-CoA <=> 3-Oxododecanoyl-CoA. (S)-3-Hydroxydodecanoyl-CoA + NAD+ <=> 3-Oxododecanoyl-CoA + NADH + H+ (R04741, EC 1.1.1.35). Catalysed by 3-hydroxyacyl-CoA dehydrogenase / enoyl-CoA hydratase / 3-hydroxybutyryl-CoA epimerase: JCM31447_07240; 3-hydroxyacyl-CoA dehydrogenase: JCM31447_05150.
Step 12: 3-Oxododecanoyl-CoA <=> Decanoyl-CoA + Acetyl-CoA. Decanoyl-CoA + Acetyl-CoA <=> CoA + 3-Oxododecanoyl-CoA (R04742, EC 2.3.1.16). Catalysed by acetyl-CoA acyltransferase: JCM31447_05140, JCM31447_07250.
Step 13: Decanoyl-CoA => trans-Dec-2-enoyl-CoA. Decanoyl-CoA + FAD <=> trans-Dec-2-enoyl-CoA + FADH2 (R04754, EC 1.3.8.7). Catalysed by acyl-CoA dehydrogenase: JCM31447_01240.
Step 14: trans-Dec-2-enoyl-CoA <=> (S)-Hydroxydecanoyl-CoA. (S)-Hydroxydecanoyl-CoA <=> trans-Dec-2-enoyl-CoA + H2O (R04744, EC 4.2.1.17). Catalysed by 3-hydroxyacyl-CoA dehydrogenase / enoyl-CoA hydratase / 3-hydroxybutyryl-CoA epimerase: JCM31447_07240.
Step 15: (S)-Hydroxydecanoyl-CoA <=> 3-Oxodecanoyl-CoA. (S)-Hydroxydecanoyl-CoA + NAD+ <=> 3-Oxodecanoyl-CoA + NADH + H+ (R04743, EC 1.1.1.35). Catalysed by 3-hydroxyacyl-CoA dehydrogenase: JCM31447_05150.
Step 16: 3-Oxodecanoyl-CoA <=> Octanoyl-CoA + Acetyl-CoA. Octanoyl-CoA + Acetyl-CoA <=> CoA + 3-Oxodecanoyl-CoA (R03778, EC 2.3.1.16). Catalysed by acetyl-CoA acyltransferase: JCM31447_05140, JCM31447_07250.
Step 17: Octanoyl-CoA => trans-Oct-2-enoyl-CoA. Octanoyl-CoA + FAD <=> trans-Oct-2-enoyl-CoA + FADH2 (R03777, EC 1.3.8.7). Catalysed by acyl-CoA dehydrogenase: JCM31447_01240.
Step 18: trans-Oct-2-enoyl-CoA <=> (S)-3-Hydroxyoctanoyl-CoA. (S)-3-Hydroxyoctanoyl-CoA <=> trans-Oct-2-enoyl-CoA + H2O (R04746, EC 4.2.1.17). Catalysed by 3-hydroxyacyl-CoA dehydrogenase / enoyl-CoA hydratase / 3-hydroxybutyryl-CoA epimerase: JCM31447_07240.
Step 19: (S)-3-Hydroxyoctanoyl-CoA <=> 3-Oxooctanoyl-CoA. (S)-3-Hydroxyoctanoyl-CoA + NAD+ <=> 3-Oxooctanoyl-CoA + NADH + H+ (R04745, EC 1.1.1.35). Catalysed by 3-hydroxyacyl-CoA dehydrogenase / enoyl-CoA hydratase / 3-hydroxybutyryl-CoA epimerase: JCM31447_07240; 3-hydroxyacyl-CoA dehydrogenase: JCM31447_05150.
Step 20: 3-Oxooctanoyl-CoA <=> Hexanoyl-CoA + Acetyl-CoA. Hexanoyl-CoA + Acetyl-CoA <=> CoA + 3-Oxooctanoyl-CoA (R04747, EC 2.3.1.16). Catalysed by acetyl-CoA acyltransferase: JCM31447_05140, JCM31447_07250.
Step 21: Hexanoyl-CoA => trans-Hex-2-enoyl-CoA. Hexanoyl-CoA + FAD <=> trans-Hex-2-enoyl-CoA + FADH2 (R04751, EC 1.3.8.7). Catalysed by acyl-CoA dehydrogenase: JCM31447_01240.
Step 22: trans-Hex-2-enoyl-CoA <=> (S)-Hydroxyhexanoyl-CoA. (S)-Hydroxyhexanoyl-CoA <=> trans-Hex-2-enoyl-CoA + H2O (R04749, EC 4.2.1.17). Catalysed by 3-hydroxyacyl-CoA dehydrogenase / enoyl-CoA hydratase / 3-hydroxybutyryl-CoA epimerase: JCM31447_07240.
Step 23: (S)-Hydroxyhexanoyl-CoA <=> 3-Oxohexanoyl-CoA. (S)-Hydroxyhexanoyl-CoA + NAD+ <=> 3-Oxohexanoyl-CoA + NADH + H+ (R04748, EC 1.1.1.35). Catalysed by 3-hydroxyacyl-CoA dehydrogenase / enoyl-CoA hydratase / 3-hydroxybutyryl-CoA epimerase: JCM31447_07240; 3-hydroxyacyl-CoA dehydrogenase: JCM31447_05150.
Step 24: 3-Oxohexanoyl-CoA <=> Butanoyl-CoA + Acetyl-CoA. Acetyl-CoA + Butanoyl-CoA <=> CoA + 3-Oxohexanoyl-CoA (R01177, EC 2.3.1.16, 2.3.1.9). Catalysed by acetyl-CoA C-acetyltransferase: JCM31447_13280; acetyl-CoA acyltransferase: JCM31447_05140, JCM31447_07250.
Step 25: Butanoyl-CoA => Crotonoyl-CoA. Butanoyl-CoA + FAD <=> FADH2 + Crotonoyl-CoA (R01175, EC 1.3.8.7). Catalysed by acyl-CoA dehydrogenase: JCM31447_01240.
Step 26: Crotonoyl-CoA <=> (S)-3-Hydroxybutanoyl-CoA. (S)-3-Hydroxybutanoyl-CoA <=> Crotonoyl-CoA + H2O (R03026, EC 4.2.1.17). Catalysed by 3-hydroxyacyl-CoA dehydrogenase / enoyl-CoA hydratase / 3-hydroxybutyryl-CoA epimerase: JCM31447_07240.
Step 27: (S)-3-Hydroxybutanoyl-CoA <=> Acetoacetyl-CoA. (S)-3-Hydroxybutanoyl-CoA + NAD+ <=> Acetoacetyl-CoA + NADH + H+ (R01975, EC 1.1.1.35). Catalysed by 3-hydroxyacyl-CoA dehydrogenase / enoyl-CoA hydratase / 3-hydroxybutyryl-CoA epimerase: JCM31447_07240; 3-hydroxyacyl-CoA dehydrogenase: JCM31447_05150.
Step 28: Acetoacetyl-CoA <=> Acetyl-CoA. 2 Acetyl-CoA <=> CoA + Acetoacetyl-CoA (R00238, EC 2.3.1.16, 2.3.1.9). Catalysed by acetyl-CoA C-acetyltransferase: JCM31447_13280; acetyl-CoA acyltransferase: JCM31447_05140, JCM31447_07250.

[Further reactions]
  Hexadecanoic acid <=> Palmitoyl-CoA. ATP + Hexadecanoic acid + CoA <=> AMP + Palmitoyl-CoA + Diphosphate (R01280, EC 6.2.1.3). Catalysed by long-chain-fatty-acid---CoA ligase: JCM31447_07960, JCM31447_14590.
  (S)-3-Hydroxybutanoyl-CoA <=> (R)-3-Hydroxybutanoyl-CoA (R03276, EC 5.1.2.3). Catalysed by 3-hydroxyacyl-CoA dehydrogenase / enoyl-CoA hydratase / 3-hydroxybutyryl-CoA epimerase: JCM31447_07240.
  Glutaryl-CoA => Crotonoyl-CoA. Glutaryl-CoA + FAD <=> FADH2 + Crotonoyl-CoA + CO2 (R02487, EC 1.3.8.6). Catalysed by glutaryl-CoA dehydrogenase: JCM31447_07450.

[Modules complete in this genome]
  beta-Oxidation, acyl-CoA synthesis (M00086)
  beta-Oxidation (M00087)
